Organism: Podiceps cristatus. Proteins placed by automatic annotation (unreviewed entries).

Member: 3-hydroxyacyl-[acyl-carrier-protein] dehydratase (EC 4.2.1.59); 3-oxoacyl-[acyl-carrier-protein] reductase (EC 1.1.1.100); beta-ketoacyl-[acyl-carrier-protein] synthase I (EC 2.3.1.41); [acyl-carrier-protein] S-malonyltransferase (EC 2.3.1.39); enoyl-[acyl-carrier-protein] reductase (NADPH, Re-specific) (EC 1.3.1.39); enoyl-[acyl-carrier-protein] reductase (EC 1.3.1.104); [acyl-carrier-protein] S-acetyltransferase (EC 2.3.1.38); oleoyl-[acyl-carrier-protein] hydrolase (EC 3.1.2.14). Genes: N338_03134 (A0A094L203)
  a (3R)-hydroxyacyl-[ACP] = a (2E)-enoyl-[ACP] + H2O [RHEA:13097]
  (3R)-hydroxydecanoyl-[ACP] = (2E)-decenoyl-[ACP] + H2O [RHEA:41860]
  a (3R)-hydroxyacyl-[ACP] + NADP(+) = a 3-oxoacyl-[ACP] + NADPH + H(+) [RHEA:17397]
  a fatty acyl-[ACP] + malonyl-[ACP] + H(+) = a 3-oxoacyl-[ACP] + holo-[ACP] + CO2 [RHEA:22836]
  holo-[ACP] + malonyl-CoA = malonyl-[ACP] + CoA [RHEA:41792]
  hexanoyl-[ACP] + malonyl-[ACP] + H(+) = 3-oxooctanoyl-[ACP] + holo-[ACP] + CO2 [RHEA:41836]
  tetradecanoyl-[ACP] + malonyl-[ACP] + H(+) = 3-oxohexadecanoyl-[ACP] + holo-[ACP] + CO2 [RHEA:41900]
  octanoyl-[ACP] + malonyl-[ACP] + H(+) = 3-oxodecanoyl-[ACP] + holo-[ACP] + CO2 [RHEA:41852]
  decanoyl-[ACP] + malonyl-[ACP] + H(+) = 3-oxododecanoyl-[ACP] + holo-[ACP] + CO2 [RHEA:41868]
  dodecanoyl-[ACP] + malonyl-[ACP] + H(+) = 3-oxotetradecanoyl-[ACP] + holo-[ACP] + CO2 [RHEA:41884]
  butanoyl-[ACP] + malonyl-[ACP] + H(+) = 3-oxohexanoyl-[ACP] + holo-[ACP] + CO2 [RHEA:41820]
  a 2,3-saturated acyl-[ACP] + NADP(+) = a (2E)-enoyl-[ACP] + NADPH + H(+) [RHEA:22564]
  (3R)-hydroxyhexadecanoyl-[ACP] = (2E)-hexadecenoyl-[ACP] + H2O [RHEA:41908]
  3-oxooctanoyl-[ACP] + NADPH + H(+) = (3R)-hydroxyoctanoyl-[ACP] + NADP(+) [RHEA:41840]
  (3R)-hydroxytetradecanoyl-[ACP] = (2E)-tetradecenoyl-[ACP] + H2O [RHEA:41892]
  (3R)-hydroxyhexanoyl-[ACP] = (2E)-hexenoyl-[ACP] + H2O [RHEA:41828]
  3-oxodecanoyl-[ACP] + NADPH + H(+) = (3R)-hydroxydecanoyl-[ACP] + NADP(+) [RHEA:41856]
  (3R)-hydroxybutanoyl-[ACP] = (2E)-butenoyl-[ACP] + H2O [RHEA:41808]
  3-oxohexanoyl-[ACP] + NADPH + H(+) = (3R)-hydroxyhexanoyl-[ACP] + NADP(+) [RHEA:41824]
  hexadecanoyl-[ACP] + malonyl-[ACP] + H(+) = 3-oxooctadecanoyl-[ACP] + holo-[ACP] + CO2 [RHEA:41916]
  (2E)-butenoyl-[ACP] + NADPH + H(+) = butanoyl-[ACP] + NADP(+) [RHEA:41812]
  (3R)-hydroxyoctanoyl-[ACP] = (2E)-octenoyl-[ACP] + H2O [RHEA:41844]
  (3R)-hydroxydodecanoyl-[ACP] = (2E)-dodecenoyl-[ACP] + H2O [RHEA:41876]
  3-oxobutanoyl-[ACP] + NADPH + H(+) = (3R)-hydroxybutanoyl-[ACP] + NADP(+) [RHEA:41804]
  3-oxohexadecanoyl-[ACP] + NADPH + H(+) = (3R)-hydroxyhexadecanoyl-[ACP] + NADP(+) [RHEA:41904]
  (2E)-hexenoyl-[ACP] + NADPH + H(+) = hexanoyl-[ACP] + NADP(+) [RHEA:41832]
  (2E)-hexadecenoyl-[ACP] + NADPH + H(+) = hexadecanoyl-[ACP] + NADP(+) [RHEA:41912]
  holo-[ACP] + acetyl-CoA = acetyl-[ACP] + CoA [RHEA:41788]
  hexadecanoyl-[ACP] + H2O = hexadecanoate + holo-[ACP] + H(+) [RHEA:41932]
  3-oxooctadecanoyl-[ACP] + NADPH + H(+) = (3R)-hydroxyoctadecanoyl-[ACP] + NADP(+) [RHEA:41920]
  tetradecanoyl-[ACP] + H2O = tetradecanoate + holo-[ACP] + H(+) [RHEA:30123]
  acetyl-[ACP] + malonyl-[ACP] + H(+) = 3-oxobutanoyl-[ACP] + holo-[ACP] + CO2 [RHEA:41800]
  3-oxotetradecanoyl-[ACP] + NADPH + H(+) = (3R)-hydroxytetradecanoyl-[ACP] + NADP(+) [RHEA:41888]
  (2E)-octenoyl-[ACP] + NADPH + H(+) = octanoyl-[ACP] + NADP(+) [RHEA:41848]
  (3R)-hydroxyoctadecanoyl-[ACP] = (2E)-octadecenoyl-[ACP] + H2O [RHEA:41924]
  (2E)-octadecenoyl-[ACP] + NADPH + H(+) = octadecanoyl-[ACP] + NADP(+) [RHEA:41928]
  (2E)-decenoyl-[ACP] + NADPH + H(+) = decanoyl-[ACP] + NADP(+) [RHEA:41864]
  (2E)-dodecenoyl-[ACP] + NADPH + H(+) = dodecanoyl-[ACP] + NADP(+) [RHEA:41880]
  (2E)-tetradecenoyl-[ACP] + NADPH + H(+) = tetradecanoyl-[ACP] + NADP(+) [RHEA:41896]
  3-oxododecanoyl-[ACP] + NADPH + H(+) = (3R)-hydroxydodecanoyl-[ACP] + NADP(+) [RHEA:41872]
Member: very-long-chain (3R)-3-hydroxyacyl-CoA dehydratase (EC 4.2.1.134). Genes: N338_01829 (A0A094L1R6), N338_01633 (A0A094LF30), N338_03862 (A0A094LJ82), N338_02460 (A0A094NJJ4)
  a very-long-chain (3R)-3-hydroxyacyl-CoA = a very-long-chain (2E)-enoyl-CoA + H2O [RHEA:45812]
  (3R)-hydroxyhexadecanoyl-CoA = (2E)-hexadecenoyl-CoA + H2O [RHEA:39159]

Pathway: fatty acid biosynthesis (lipid metabolism) in Podiceps cristatus.
